# Pyrimidine metabolism - Guyparkeria halophila
KEGG pathway ghl00240
Organism: Guyparkeria halophila (Prokaryotes > Bacteria > other Gammaproteobacteria > Guyparkeria)
Genes are placed on KEGG's reference pathway by orthology. The organism may not use every step.
Class: Metabolism > Nucleotide metabolism

Pyrimidine deoxyribonucleotide biosynthesis, UDP => dTTP (module M00938, complete in this genome):
Step 1: UDP => dUDP. dUDP + Thioredoxin disulfide + H2O <=> Thioredoxin + UDP (R02018, EC 1.17.4.1). Catalysed by ribonucleoside-diphosphate reductase alpha chain: GM160_06625, GM160_07270; ribonucleoside-diphosphate reductase beta chain: GM160_06630.
Step 2: dUDP <=> dUTP. ATP + dUDP <=> ADP + dUTP (R02331, EC 2.7.4.6). Catalysed by nucleoside-diphosphate kinase: GM160_00425.
Step 3: dUTP => dUMP. dUTP + H2O <=> dUMP + Diphosphate (R02100, EC 3.6.1.23). Catalysed by dUTP diphosphatase: GM160_11460.
Step 4: dUMP => dTMP. dUMP + 5,10-Methylenetetrahydrofolate <=> Dihydrofolate + dTMP (R02101, EC 2.1.1.45). Catalysed by thymidylate synthase: GM160_04000.
Step 5: dTMP => dTDP. ATP + dTMP <=> ADP + dTDP (R02094, EC 2.7.4.9). Catalysed by dTMP kinase: GM160_03455.
Step 6: dTDP <=> dTTP. ATP + dTDP <=> ADP + dTTP (R02093, EC 2.7.4.6). Catalysed by nucleoside-diphosphate kinase: GM160_00425.

Pyrimidine ribonucleotide biosynthesis, UMP => UDP/UTP,CDP/CTP (module M00052, complete in this genome):
Step 1: UMP <=> UDP. ATP + UMP <=> ADP + UDP (R00158, EC 2.7.4.22). Catalysed by uridylate kinase: GM160_09075.
Step 2: UDP <=> UTP. ATP + UDP <=> ADP + UTP (R00156, EC 2.7.4.6). Catalysed by nucleoside-diphosphate kinase: GM160_00425.
Step 3: UTP => CTP. ATP + UTP + Ammonia <=> ADP + Orthophosphate + CTP (R00571, EC 6.3.4.2). Catalysed by CTP synthase: GM160_04730. Alternatively: ATP + UTP + L-Glutamine + H2O <=> ADP + Orthophosphate + CTP + L-Glutamate (R00573, EC 6.3.4.2). Catalysed by CTP synthase: GM160_04730.
Step 4: CTP <=> CDP. ATP + CDP <=> ADP + CTP (R00570, EC 2.7.4.6). Catalysed by nucleoside-diphosphate kinase: GM160_00425.

Deoxyribonucleotide biosynthesis, ADP/GDP/CDP/UDP => dATP/dGTP/dCTP/dUTP (module M00053, complete in this genome):
Step 1: ADP => dADP. dADP + Thioredoxin disulfide + H2O <=> Thioredoxin + ADP (R02017, EC 1.17.4.1). Catalysed by ribonucleoside-diphosphate reductase alpha chain: GM160_06625, GM160_07270; ribonucleoside-diphosphate reductase beta chain: GM160_06630.
Step 2: dADP => dATP. ATP + dADP <=> ADP + dATP (R01137, EC 2.7.4.6). Catalysed by nucleoside-diphosphate kinase: GM160_00425.
Step 3: New starting compound: GDP => dGDP. dGDP + Thioredoxin disulfide + H2O <=> GDP + Thioredoxin (R02019, EC 1.17.4.1). Catalysed by ribonucleoside-diphosphate reductase alpha chain: GM160_06625, GM160_07270; ribonucleoside-diphosphate reductase beta chain: GM160_06630.
Step 4: dGDP => dGTP. ATP + dGDP <=> ADP + dGTP (R01857, EC 2.7.4.6). Catalysed by nucleoside-diphosphate kinase: GM160_00425.
Step 5: New starting compound: CDP => dCDP. dCDP + Thioredoxin disulfide + H2O <=> Thioredoxin + CDP (R02024, EC 1.17.4.1). Catalysed by ribonucleoside-diphosphate reductase alpha chain: GM160_06625, GM160_07270; ribonucleoside-diphosphate reductase beta chain: GM160_06630.
Step 6: dCDP <=> dCTP. ATP + dCDP <=> ADP + dCTP (R02326, EC 2.7.4.6). Catalysed by nucleoside-diphosphate kinase: GM160_00425.
Step 7: New starting compound: UDP => dUDP. Reaction R02018 (GM160_06625, GM160_07270, GM160_06630), as in step 1 of module M00938.
Step 8: dUDP <=> dUTP. Reaction R02331 (GM160_00425), as in step 2 of module M00938.

De novo pyrimidine biosynthesis, glutamine (+ PRPP) => UMP (module M00051, partly present):
Step 1: L-Glutamine => Carbamoyl phosphate. 2 ATP + L-Glutamine + HCO3- + H2O <=> 2 ADP + Orthophosphate + L-Glutamate + Carbamoyl phosphate (R00575, EC 6.3.5.5). Catalysed by carbamoyl-phosphate synthase large subunit: carB (GM160_06235); carbamoyl-phosphate synthase small subunit: carA (GM160_06240).
Step 2: Carbamoyl phosphate => N-Carbamoyl-L-aspartate. Carbamoyl phosphate + L-Aspartate <=> Orthophosphate + N-Carbamoyl-L-aspartate (R01397, EC 2.1.3.2). Catalysed by aspartate carbamoyltransferase catalytic subunit: GM160_05310.
Step 3: N-Carbamoyl-L-aspartate <=> (S)-Dihydroorotate. (S)-Dihydroorotate + H2O <=> N-Carbamoyl-L-aspartate (R01993, EC 3.5.2.3). Catalysed by dihydroorotase: GM160_05305, pyrC (GM160_06690).
Step 4: (S)-Dihydroorotate <=> Orotate. (S)-Dihydroorotate + Quinone <=> Orotate + Hydroquinone (R01868, EC 1.3.5.2). Catalysed by dihydroorotate dehydrogenase: GM160_06705.
Step 5: Orotate + 5-Phospho-alpha-D-ribose 1-diphosphate <=> Orotidine 5'-phosphate. Orotidine 5'-phosphate + Diphosphate <=> Orotate + 5-Phospho-alpha-D-ribose 1-diphosphate (R01870, EC 2.4.2.10). Catalysed by orotate phosphoribosyltransferase: pyrE (GM160_09880).
Step 6: Orotidine 5'-phosphate => UMP. Orotidine 5'-phosphate <=> UMP + CO2 (R00965, EC 4.1.1.23). Catalysed by orotidine-5'-phosphate decarboxylase: pyrF (GM160_08310).

Further reactions:
Uracil => UMP. UMP + Diphosphate <=> Uracil + 5-Phospho-alpha-D-ribose 1-diphosphate (R00966, EC 2.4.2.9). Catalysed by pyrimidine operon attenuation protein / uracil phosphoribosyltransferase: pyrR (GM160_05315).
UMP => Uridine. UMP + H2O <=> Uridine + Orthophosphate (R00963, EC 3.1.3.5). Catalysed by 5'/3'-nucleotidase: surE (GM160_09505).
dUMP => dUDP. ATP + dUMP <=> ADP + dUDP (R02098, EC 2.7.4.9). Catalysed by dTMP kinase: GM160_03455.
dUMP => Deoxyuridine. dUMP + H2O <=> Deoxyuridine + Orthophosphate (R02102, EC 3.1.3.5, 3.1.3.89). Catalysed by 5'/3'-nucleotidase: surE; 5'-deoxynucleotidase: GM160_00085.
dTMP => Thymidine. dTMP + H2O <=> Thymidine + Orthophosphate (R01569, EC 3.1.3.5, 3.1.3.89). Catalysed by 5'/3'-nucleotidase: surE; 5'-deoxynucleotidase: GM160_00085.
dTTP => dTMP. dTTP + H2O <=> dTMP + Diphosphate (R11323, EC 3.6.1.-). Catalysed by nucleoside triphosphate pyrophosphatase: maf (GM160_07750).
UTP => UMP. UTP + H2O <=> UMP + Diphosphate (R00662, EC 3.6.1.-). Catalysed by nucleoside triphosphate pyrophosphatase: maf.
CTP => CMP. CTP + H2O <=> CMP + Diphosphate (R00515, EC 3.6.1.-). Catalysed by nucleoside triphosphate pyrophosphatase: maf.
Cytosine => Uracil. Cytosine + H2O <=> Uracil + Ammonia (R00974, EC 3.5.4.1). Catalysed by cytosine/creatinine deaminase: GM160_02865.
CMP => Cytidine. CMP + H2O <=> Cytidine + Orthophosphate (R00511, EC 3.1.3.5). Catalysed by 5'/3'-nucleotidase: surE.
CMP <=> CDP. ATP + CMP <=> ADP + CDP (R00512, EC 2.7.4.25). Catalysed by CMP/dCMP kinase: GM160_08325.
dCMP => Deoxycytidine. dCMP + H2O <=> Deoxycytidine + Orthophosphate (R01664, EC 3.1.3.5, 3.1.3.89). Catalysed by 5'/3'-nucleotidase: surE; 5'-deoxynucleotidase: GM160_00085.
dCMP <=> dCDP. ATP + dCMP <=> ADP + dCDP (R01665, EC 2.7.4.25). Catalysed by CMP/dCMP kinase: GM160_08325.
2'-Deoxy-5-hydroxymethylcytidine-5'-diphosphate => 2'-Deoxy-5-hydroxymethylcytidine-5'-triphosphate. 2'-Deoxy-5-hydroxymethylcytidine-5'-diphosphate + ATP <=> 2'-Deoxy-5-hydroxymethylcytidine-5'-triphosphate + ADP (R00139, EC 2.7.4.6). Catalysed by nucleoside-diphosphate kinase: GM160_00425.
dCTP => dUTP. dCTP + H2O <=> dUTP + Ammonia (R02325, EC 3.5.4.13). Catalysed by dCTP deaminase: GM160_09340.
5-Methylcytosine => Thymine. 5-Methylcytosine + H2O <=> Thymine + Ammonia (R01411, EC 3.5.4.1). Catalysed by cytosine/creatinine deaminase: GM160_02865.
3'-UMP => Uridine. 3'-UMP + H2O <=> Uridine + Orthophosphate (R01877, EC 3.1.3.6). Catalysed by 5'/3'-nucleotidase: surE.
3'-CMP => Cytidine. 3'-CMP + H2O <=> Cytidine + Orthophosphate (R02370, EC 3.1.3.6). Catalysed by 5'/3'-nucleotidase: surE.

Modules complete in this genome:
Pyrimidine ribonucleotide biosynthesis, UMP => UDP/UTP,CDP/CTP (M00052)
Deoxyribonucleotide biosynthesis, ADP/GDP/CDP/UDP => dATP/dGTP/dCTP/dUTP (M00053)
Pyrimidine deoxyribonucleotide biosynthesis, UDP => dTTP (M00938)
